Organism: Caldimicrobium thiodismutans. Proteins placed by automatic annotation (unreviewed entries).

Member: lipid IVA 3-deoxy-D-manno-octulosonic acid transferase (EC 2.4.99.12). Genes: THC_0425 (A0A0U5AL73)
  lipid IVA (E. coli) + CMP-3-deoxy-beta-D-manno-octulosonate = alpha-Kdo-(2->6)-lipid IVA (E. coli) + CMP + H(+) [RHEA:28066]

Pathway: LPS core biosynthesis (bacterial outer membrane biogenesis) in Caldimicrobium thiodismutans.
